Amino acid metabolism > degradation > branched-chain amino acid > isoleucine
Actinidia chinensis, MapMan bin assignment (PLAZA 5.0)

Identifier: 4.2.7.7
Parent bin: Amino acid metabolism > degradation > branched-chain amino acid
Child terms with annotated genes: Amino acid metabolism > degradation > branched-chain amino acid > isoleucine > 3-hydroxypropionate dehydrogenase (1)

Amino acid metabolism > degradation > branched-chain amino acid > isoleucine > 3-hydroxypropionate dehydrogenase (1):
Actinidia33687
